Organism: Sorghum bicolor
Source: MapMan bin assignment (PLAZA 5.0)

Genes assigned to this bin (1):
- LOC8061395 (transcriptional repressor ILP1)

MapMan bin: RNA processing > pre-mRNA splicing > spliceosome assembly and disassembly > Intron-Lariat Spliceosome (ILS) complex > component ILP1
Identifier: 16.2.7.3.1
Parent bin: RNA processing > pre-mRNA splicing > spliceosome assembly and disassembly > Intron-Lariat Spliceosome (ILS) complex
